Organism: Sphingobium cloacae. Proteins placed by automatic annotation (unreviewed entries).

Sub-pathway: 5-phospho-alpha-D-ribose 1-diphosphate from D-ribose 5-phosphate (route I)
Step 1 of 1: ribose-phosphate diphosphokinase (EC 2.7.6.1). Genes: prs (SCLO_1021000, A0A1E1F3P5)
  D-ribose 5-phosphate + ATP = 5-phospho-alpha-D-ribose 1-diphosphate + AMP + H(+) [RHEA:15609]

Pathway: 5-phospho-alpha-D-ribose 1-diphosphate biosynthesis (metabolic intermediate biosynthesis) in Sphingobium cloacae.
